# Lipoic acid metabolism - Rhodococcus indonesiensis
KEGG pathway rio00785
Organism: Rhodococcus indonesiensis (Prokaryotes > Bacteria > Actinomycetota > Rhodococcus)
Projected from a reference pathway through KEGG orthologs, so not all of it need apply to this organism.
Only part of this genome's gene assignments is listed here.
Class: Metabolism > Metabolism of cofactors and vitamins

## Pyruvate oxidation, pyruvate => acetyl-CoA (module M00307, complete in this genome)
1. Pyruvate + Thiamin diphosphate => 2-(alpha-Hydroxyethyl)thiamine diphosphate. Pyruvate + Thiamin diphosphate <=> 2-(alpha-Hydroxyethyl)thiamine diphosphate + CO2 (R00014, EC 1.2.4.1). Catalysed by pyruvate dehydrogenase E1 component: aceE (ACM26Y_15045).
2. 2-(alpha-Hydroxyethyl)thiamine diphosphate + Enzyme N6-(lipoyl)lysine <=> [Dihydrolipoyllysine-residue acetyltransferase] S-acetyldihydrolipoyllysine + Thiamin diphosphate (R03270, EC 1.2.4.1). Catalysed by pyruvate dehydrogenase E1 component: aceE.
3. [Dihydrolipoyllysine-residue acetyltransferase] S-acetyldihydrolipoyllysine => Acetyl-CoA + Enzyme N6-(dihydrolipoyl)lysine. Acetyl-CoA + Enzyme N6-(dihydrolipoyl)lysine <=> CoA + [Dihydrolipoyllysine-residue acetyltransferase] S-acetyldihydrolipoyllysine (R02569, EC 2.3.1.12). Catalysed by pyruvate dehydrogenase E2 component (dihydrolipoyllysine-residue acetyltransferase): sucB (ACM26Y_14830).
- Alternative to steps 1-3: Pyruvate => Acetyl-CoA. Pyruvate + CoA + NAD+ <=> Acetyl-CoA + CO2 + NADH + H+ (R00209, EC 1.2.1.104). Catalysed by pyruvate dehydrogenase E1 component: aceE; dihydrolipoyl dehydrogenase: lpdA (ACM26Y_18915), lpdA (ACM26Y_21255); pyruvate dehydrogenase E2 component (dihydrolipoyllysine-residue acetyltransferase): sucB. Alternatively: 2 Reduced ferredoxin + Acetyl-CoA + CO2 + 2 H+ <=> 2 Oxidized ferredoxin + Pyruvate + CoA (R01196, EC 1.2.7.1). Catalysed by pyruvate-ferredoxin/flavodoxin oxidoreductase: nifJ (ACM26Y_22560). Alternatively: Pyruvate + CoA + Oxidized flavodoxin <=> Acetyl-CoA + CO2 + Reduced flavodoxin (R10866, EC 1.2.8.1). Catalysed by pyruvate-ferredoxin/flavodoxin oxidoreductase: nifJ.
4. Enzyme N6-(dihydrolipoyl)lysine <=> Enzyme N6-(lipoyl)lysine. Enzyme N6-(dihydrolipoyl)lysine + NAD+ <=> Enzyme N6-(lipoyl)lysine + NADH + H+ (R07618, EC 1.8.1.4). Catalysed by dihydrolipoyl dehydrogenase: lpdA.

## Glycine cleavage system (module M00621, partly present)
1. Glycine + Lipoylprotein => [Protein]-S8-aminomethyldihydrolipoyllysine + CO2. Reaction R03425.
2. [Protein]-S8-aminomethyldihydrolipoyllysine + Tetrahydrofolate <=> Dihydrolipoylprotein + 5,10-Methylenetetrahydrofolate + Ammonia (R04125, EC 2.1.2.10). Catalysed by glycine cleavage system T protein (aminomethyltransferase): gcvT (ACM26Y_14820).
3. Dihydrolipoylprotein <=> Lipoylprotein. Dihydrolipoylprotein + NAD+ <=> Lipoylprotein + NADH + H+ (R03815, EC 1.8.1.4). Catalysed by dihydrolipoyl dehydrogenase: lpdA.
4. From the substrate of step 2: Glycine + Tetrahydrofolate => Ammonia + 5,10-Methylenetetrahydrofolate. Glycine + Tetrahydrofolate + NAD+ <=> 5,10-Methylenetetrahydrofolate + Ammonia + CO2 + NADH + H+ (R01221, EC 1.4.1.27). Catalysed by dihydrolipoyl dehydrogenase: lpdA; glycine cleavage system T protein (aminomethyltransferase): gcvT.

## Further reactions
- Links Thiamin diphosphate + 3-Methyl-2-oxobutanoic acid and 2-Methyl-1-hydroxypropyl-ThPP. 3-Methyl-2-oxobutanoic acid + Thiamin diphosphate <=> 2-Methyl-1-hydroxypropyl-ThPP + CO2 (R07599, EC 1.2.4.4). Catalysed by 2-oxoisovalerate dehydrogenase E1 component subunit alpha: pdhA (ACM26Y_09015).
- Links 2-Methyl-1-hydroxypropyl-ThPP + Enzyme N6-(lipoyl)lysine and Thiamin diphosphate + [Dihydrolipoyllysine-residue (2-methylpropanoyl)transferase] S-(2-methylpropanoyl)dihydrolipoyllysine. 2-Methyl-1-hydroxypropyl-ThPP + Enzyme N6-(lipoyl)lysine <=> [Dihydrolipoyllysine-residue (2-methylpropanoyl)transferase] S-(2-methylpropanoyl)dihydrolipoyllysine + Thiamin diphosphate (R07600, EC 1.2.4.4). Catalysed by 2-oxoisovalerate dehydrogenase E1 component subunit alpha: pdhA.
- Links Thiamin diphosphate + 4-Methyl-2-oxopentanoate and 3-Methyl-1-hydroxybutyl-ThPP. 4-Methyl-2-oxopentanoate + Thiamin diphosphate <=> 3-Methyl-1-hydroxybutyl-ThPP + CO2 (R07601, EC 1.2.4.4). Catalysed by 2-oxoisovalerate dehydrogenase E1 component subunit alpha: pdhA.
- Links 3-Methyl-1-hydroxybutyl-ThPP + Enzyme N6-(lipoyl)lysine and Thiamin diphosphate + [Dihydrolipoyllysine-residue (2-methylpropanoyl)transferase] S-(3-methylbutanoyl)dihydrolipoyllysine. 3-Methyl-1-hydroxybutyl-ThPP + Enzyme N6-(lipoyl)lysine <=> [Dihydrolipoyllysine-residue (2-methylpropanoyl)transferase] S-(3-methylbutanoyl)dihydrolipoyllysine + Thiamin diphosphate (R07602, EC 1.2.4.4). Catalysed by 2-oxoisovalerate dehydrogenase E1 component subunit alpha: pdhA.
- Links Thiamin diphosphate + (S)-3-Methyl-2-oxopentanoic acid and 2-Methyl-1-hydroxybutyl-ThPP. (S)-3-Methyl-2-oxopentanoic acid + Thiamin diphosphate <=> 2-Methyl-1-hydroxybutyl-ThPP + CO2 (R07603, EC 1.2.4.4). Catalysed by 2-oxoisovalerate dehydrogenase E1 component subunit alpha: pdhA.
- Links 2-Methyl-1-hydroxybutyl-ThPP + Enzyme N6-(lipoyl)lysine and Thiamin diphosphate + [Dihydrolipoyllysine-residue (2-methylpropanoyl)transferase] S-(2-methylbutanoyl)dihydrolipoyllysine. 2-Methyl-1-hydroxybutyl-ThPP + Enzyme N6-(lipoyl)lysine <=> [Dihydrolipoyllysine-residue (2-methylpropanoyl)transferase] S-(2-methylbutanoyl)dihydrolipoyllysine + Thiamin diphosphate (R07604, EC 1.2.4.4). Catalysed by 2-oxoisovalerate dehydrogenase E1 component subunit alpha: pdhA.

## Modules complete in this genome
- Pyruvate oxidation, pyruvate => acetyl-CoA (M00307)
